# Redox homeostasis > thiol-based redox regulation > thioredoxin activities

Organism: Glycine max
Source: MapMan bin assignment (PLAZA 5.0)

Redox homeostasis > thiol-based redox regulation > thioredoxin activities > F-type thioredoxin (1):
- LOC100306555 (uncharacterized LOC100306555)

Redox homeostasis > thiol-based redox regulation > thioredoxin activities > plastidial thioredoxin (CDSP32) (1):
LOC100814030

Redox homeostasis > thiol-based redox regulation > thioredoxin activities > H-type thioredoxin (31):
LOC100127412 LOC100305773 LOC100306280 LOC100306379 LOC100306454 LOC100306506 LOC100499701 LOC100499858 LOC100499871 LOC100499879 LOC100500012 LOC100500083 LOC100500609 LOC100527258 LOC100527298 LOC100527508 LOC100527572 LOC100527691 LOC100776312 LOC100789778 LOC100790322 LOC100803391 LOC100803572 LOC100810192 LOC100813401
LOC100813627 LOC100817095 LOC100817994 LOC100820138 LOC121172935 LOC547759

Redox homeostasis > thiol-based redox regulation > thioredoxin activities > O-type thioredoxin (2):
LOC100500492, LOC100799935

Redox homeostasis > thiol-based redox regulation > thioredoxin activities > X-type thioredoxin (2):
- LOC100306601 (thioredoxin-like superfamily protein)
- Glyma.10G285000

Redox homeostasis > thiol-based redox regulation > thioredoxin activities > atypical thioredoxin (ACHT) (6):
LOC100784901, LOC100800129, LOC100816892, LOC100787640, LOC100817252, LOC100801871

Redox homeostasis > thiol-based redox regulation > thioredoxin activities > Y-type thioredoxin (2):
LOC100306580 LOC100500683

Redox homeostasis > thiol-based redox regulation > thioredoxin activities > Z-type thioredoxin (2):
LOC100500580, LOC100784029

Redox homeostasis > thiol-based redox regulation > thioredoxin activities > nucleoredoxin (5):
LOC100778160, LOC100791971, LOC100808125, LOC100809224, LOC100815038

Redox homeostasis > thiol-based redox regulation > thioredoxin activities > plastidial thioredoxin (WCRKC) (3):
LOC100783648, LOC100811965, LOC100527081

Identifier: 10.4.3
Parent bin: Redox homeostasis > thiol-based redox regulation
Child terms with annotated genes: Redox homeostasis > thiol-based redox regulation > thioredoxin activities > F-type thioredoxin (1); Redox homeostasis > thiol-based redox regulation > thioredoxin activities > plastidial thioredoxin (CDSP32) (1); Redox homeostasis > thiol-based redox regulation > thioredoxin activities > H-type thioredoxin (31); Redox homeostasis > thiol-based redox regulation > thioredoxin activities > O-type thioredoxin (2); Redox homeostasis > thiol-based redox regulation > thioredoxin activities > X-type thioredoxin (2); Redox homeostasis > thiol-based redox regulation > thioredoxin activities > atypical thioredoxin (ACHT) (6); Redox homeostasis > thiol-based redox regulation > thioredoxin activities > Y-type thioredoxin (2); Redox homeostasis > thiol-based redox regulation > thioredoxin activities > Z-type thioredoxin (2); Redox homeostasis > thiol-based redox regulation > thioredoxin activities > nucleoredoxin (5); Redox homeostasis > thiol-based redox regulation > thioredoxin activities > plastidial thioredoxin (WCRKC) (3)
